Cell cycle organisation > DNA replication > telomere replication > telomeric dsDNA-binding protein
Oryza sativa Kitaake, MapMan bin assignment (PLAZA 5.0)

Identifier: 13.2.5.3
Parent bin: Cell cycle organisation > DNA replication > telomere replication

Genes assigned to this bin (8):
OsKitaake07g285900 OsKitaake11g134300 OsKitaake10g114200 OsKitaake03g127400 OsKitaake11g041300 OsKitaake02g353800 OsKitaake10g114300 OsKitaake02g384200
